Protein modification > glycosylation > N-linked glycosylation > dolichol-phosphate-linked oligosaccharide precursor assembly > alpha-1,3-mannosyltransferase (ALG3)
Manihot esculenta, MapMan bin assignment (MapMan store resource 540)

Identifier: 18.1.1.4.7
Parent bin: Protein modification > glycosylation > N-linked glycosylation > dolichol-phosphate-linked oligosaccharide precursor assembly

Genes assigned to this bin (1):
- LOC110615603 (dol-P-Man:Man(5)GlcNAc(2)-PP-Dol alpha-1,3-mannosyltransferase)
